One subsystem of EMBL GEMs Pedobacter heparinus DSM 2366, a genome-scale metabolic model of Pedobacter heparinus DSM 2366: 19 reactions and 13 genes.
The model file names no subsystems; reactions are grouped by the subsystem or pathway that their identifiers have in BiGG, VMH, KEGG or MetaCyc, so a group may be only a fragment of its pathway.

1. Homoserine O trans acetylase, EC 2.3.1.31
   Acetyl-CoA + L-Homoserine <-> CoA + O Acetyl L homoserine  (cytosol)
   Genes: WP_012781583.1 or WP_015807696.1 or WP_015808966.1

2. O acetylhomoserine  thiol  lyase, EC 2.5.1.49
   Hydrogen sulfide + O Acetyl L homoserine -> Acetate + H+ + L-Homocysteine  (cytosol)
   Genes: WP_012781583.1 or WP_015807697.1 or WP_015808716.1

3. Adenosylhomocysteinase, EC 3.3.1.1
   S-Adenosyl-L-homocysteine + H2O <-> Adenosine + L-Homocysteine  (cytosol)
   Genes: WP_015809474.1

4. Cystathionine beta synthase, EC 4.2.1.22
   L-Homocysteine + L-Serine -> L-Cystathionine + H2O  (cytosol)
   Genes: WP_012781592.1

5. Cystathionine g lyase, EC 4.4.1.1
   L-Cystathionine + H2O -> 2-Oxobutanoate + L-Cysteine + Ammonium  (cytosol)
   Genes: WP_015808716.1

6. Metb1, EC 2.5.1.48
   L-Cysteine + O Acetyl L homoserine -> Acetate + L-Cystathionine + H+  (cytosol)
   Genes: WP_015808716.1

7. O-succinylhomoserine lyase (L-cysteine), EC 2.5.1.48
   L-Cysteine + O-Succinyl-L-homoserine -> L-Cystathionine + H+ + Succinate  (cytosol)
   Genes: WP_015808716.1 or (WP_012781583.1 and WP_015808716.1)

8. Methionine synthase, EC 2.1.1.13
   5-Methyltetrahydrofolate + L-Homocysteine -> H+ + L-Methionine + 5,6,7,8-Tetrahydrofolate  (cytosol)
   Genes: WP_015808943.1 or WP_015809599.1

9. Methionine adenosyltransferase, EC 2.5.1.6
   ATP + H2O + L-Methionine -> S-Adenosyl-L-methionine + Phosphate + Diphosphate  (cytosol)
   Genes: WP_015809893.1

10. Cytosine 5 methyltransferase, EC 2.1.1.37
   S-Adenosyl-L-methionine + Cytosine <-> S-Adenosyl-L-homocysteine + H+ + 5-Methylcytosine  (cytosol)

11. Methionine g lyase, EC 4.4.1.11
   H2O + L-Methionine -> 2-Oxobutanoate + Ammonium + Methanethiol  (cytosol)
   Genes: WP_012781583.1

12. Methionine oxidation (spontaneous)
   Hydrogen peroxide + L-Methionine -> H2O + L-Methionine Sulfoxide  (cytosol)
   Genes: none (spontaneous)

13. L-methionine-S-oxide reductase, EC 1.8.4.14
   L-Methionine Sulfoxide + Reduced thioredoxin -> H2O + L-Methionine + Oxidized thioredoxin  (cytosol)
   Genes: WP_015809584.1 or WP_081436869.1

14. Methionine oxidation 2 (spontaneous)
   Hydrogen peroxide + L-Methionine -> H2O + L-methionine-R-sulfoxide  (cytosol)
   Genes: none (spontaneous)

15. L-methionine-R-sulfoxide reductase, EC 1.8.4.14
   L-methionine-R-sulfoxide + Reduced thioredoxin -> H2O + L-Methionine + Oxidized thioredoxin  (cytosol)
   Genes: WP_012780856.1

16. METS, EC 2.1.1.13
   5-Methyltetrahydrofolate + L-Homocysteine -> L-Methionine + 5,6,7,8-Tetrahydrofolate  (cytosol)
   Genes: WP_015808943.1 or WP_015809599.1

17. Homoserine O-succinyltransferase, EC 2.3.1.46
   L-Homoserine + Succinyl-CoA -> CoA + O-Succinyl-L-homoserine  (cytosol)
   Genes: WP_015808966.1

18. O-succinylhomoserine lyase (H2S), EC 2.5.1.48
   Hydrogen sulfide + O-Succinyl-L-homoserine -> H+ + L-Homocysteine + Succinate  (cytosol)
   Genes: WP_012781583.1 or WP_015808716.1

19. O succinylhomoserine lyase  elimination   reversible, EC 4.2.99.9
   H2O + O-Succinyl-L-homoserine -> 2-Oxobutanoate + H+ + Ammonium + Succinate  (cytosol)
   Genes: WP_015808716.1 or (WP_012781583.1 and WP_015808716.1)

Subsystem: Methionine Metabolism